Sulfur metabolism in Pseudarcicella hirudinis E92 LMG 26720 CCM 7988
Subsystem of EMBL GEMs Pseudarcicella hirudinis E92 LMG 26720 CCM 7988, a genome-scale metabolic model of Pseudarcicella hirudinis E92 LMG 26720 CCM 7988. It holds 4 reactions and 4 genes.
The model file names no subsystems; reactions are grouped by the subsystem or pathway that their identifiers have in BiGG, VMH, KEGG or MetaCyc, so a group may be only a fragment of its pathway.

1. Adenosine 5'-phosphosulfate reductase;, EC 1.8.4.10
   Adenosine 5'-phosphosulfate + Reduced thioredoxin → AMP + 2 H+ + Sulfite + Oxidized thioredoxin  (cytosol)
   Genes: WP_092019099.1

2. Sulfite reductase (NADPH2), EC 1.8.1.2
   5 H+ + 3 Nicotinamide adenine dinucleotide phosphate - reduced + Sulfite → 3 H2O + Hydrogen sulfide + 3 Nicotinamide adenine dinucleotide phosphate  (cytosol)
   Genes: WP_092014151.1 and WP_092016586.1

3. FMNH2 dependent monooxygenase
   Reduced FMN + O2 + Taurine → Aminoacetaldehyde + FMN + H+ + H2O + Sulfite  (cytosol)

4. Aminoacetaldehyde oxidation
   Aminoacetaldehyde + H2O + Nicotinamide adenine dinucleotide → Glycine + 2 H+ + Nicotinamide adenine dinucleotide - reduced  (cytosol)
   Genes: WP_092016014.1

Genes: WP_092016014.1, WP_092019099.1, WP_092014151.1, WP_092016586.1